NAD(+) biosynthesis in Methanobrevibacter gottschalkii DSM 11977

Class: Cofactor biosynthesis. Proteins placed by automatic annotation (unreviewed entries).

Sub-pathway: NAD(+) from deamido-NAD(+) (ammonia route)
Step 1 of 1: NAD(+) synthase (EC 6.3.1.5). Genes: nadE (EDC42_0321, A0A3N5B602)
  deamido-NAD(+) + NH4(+) + ATP = AMP + diphosphate + NAD(+) + H(+) [RHEA:21188]

Sub-pathway: NAD(+) from nicotinamide D-ribonucleotide
Step 1 of 1: nicotinamide-nucleotide adenylyltransferase (EC 2.7.7.1). Genes: EDC42_1254 (A0A3N5BXE8)
  beta-nicotinamide D-ribonucleotide + ATP + H(+) = diphosphate + NAD(+) [RHEA:21360]

Sub-pathway: iminoaspartate from L-aspartate (dehydrogenase route)
Step 1 of 1: aspartate dehydrogenase (EC 1.4.1.21). Genes: nadX (EDC42_1760, A0A3N5C2T1)
  L-aspartate + NADP(+) + H2O = oxaloacetate + NH4(+) + NADPH + H(+) [RHEA:11784]
  L-aspartate + NAD(+) + H2O = oxaloacetate + NH4(+) + NADH + H(+) [RHEA:11788]

Sub-pathway: nicotinate D-ribonucleotide from quinolinate
Step 1 of 1: nicotinate-nucleotide diphosphorylase (carboxylating) (EC 2.4.2.19). Genes: EDC42_1782 (A0A3N5AZW3)
  nicotinate beta-D-ribonucleotide + CO2 + diphosphate = quinolinate + 5-phospho-alpha-D-ribose 1-diphosphate + 2 H(+) [RHEA:12733]

Not placed at a step:
Other members. Genes: EDC42_1785 (A0A3N5AZ14)
